Glyoxylate cycle in Salipaludibacillus neizhouensis

Class: Carbohydrate metabolism. Proteins placed by automatic annotation (unreviewed entries).

Sub-pathway: (S)-malate from isocitrate
Step 2 of 2: malate synthase (EC 2.3.3.9). Genes: glcB (CR203_20245, A0A3A9K7A9), CR203_04780 (A0A3A9KN45)
  glyoxylate + acetyl-CoA + H2O = (S)-malate + CoA + H(+) [RHEA:18181]
